Carubv10023896m.g targets
Capsella rubella, PlantRegMap

Method: promoter scan with the factor's binding motif, no further support

Genes with the motif in their promoter (246):
Carubv10015282m.g, Carubv10003778m.g, Carubv10020914m.g, Carubv10026792m.g, Carubv10005654m.g, Carubv10008542m.g, Carubv10023661m.g, Carubv10013976m.g, Carubv10009114m.g, Carubv10017183m.g, Carubv10021527m.g, Carubv10010167m.g, Carubv10024851m.g, Carubv10000848m.g, Carubv10016855m.g, Carubv10001525m.g, Carubv10018970m.g, Carubv10010021m.g, Carubv10025160m.g, Carubv10010393m.g, Carubv10016606m.g, Carubv10016004m.g, Carubv10008128m.g, Carubv10013377m.g, Carubv10012630m.g,
Carubv10019349m.g, Carubv10006251m.g, Carubv10008919m.g, Carubv10025092m.g, Carubv10004784m.g, Carubv10005555m.g, Carubv10009290m.g, Carubv10011466m.g, Carubv10013550m.g, Carubv10024770m.g, Carubv10007649m.g, Carubv10013032m.g, Carubv10015994m.g, Carubv10008019m.g, Carubv10015420m.g, Carubv10008784m.g, Carubv10010273m.g, Carubv10004787m.g, Carubv10018712m.g, Carubv10023913m.g, Carubv10024882m.g, Carubv10028597m.g, Carubv10018735m.g, Carubv10027732m.g, Carubv10006882m.g,
Carubv10025855m.g, Carubv10017069m.g, Carubv10017159m.g, Carubv10006091m.g, Carubv10028074m.g, Carubv10001680m.g, Carubv10028509m.g, Carubv10027139m.g, Carubv10016778m.g, Carubv10017028m.g, Carubv10004796m.g, Carubv10011544m.g, Carubv10013790m.g, Carubv10028417m.g, Carubv10003701m.g, Carubv10026864m.g, Carubv10018816m.g, Carubv10004723m.g, Carubv10017651m.g, Carubv10013589m.g, Carubv10017129m.g, Carubv10003145m.g, Carubv10014225m.g, Carubv10012373m.g, Carubv10014701m.g,
Carubv10016052m.g, Carubv10007791m.g, Carubv10010366m.g, Carubv10014728m.g, Carubv10005213m.g, Carubv10027780m.g, Carubv10027872m.g, Carubv10001716m.g, Carubv10017099m.g, Carubv10025021m.g, Carubv10000821m.g, Carubv10004985m.g, Carubv10026223m.g, Carubv10021794m.g, Carubv10018944m.g, Carubv10018156m.g, Carubv10011136m.g, Carubv10020617m.g, Carubv10020161m.g, Carubv10017735m.g, Carubv10013413m.g, Carubv10007536m.g, Carubv10002916m.g, Carubv10017839m.g, Carubv10003093m.g,
Carubv10006714m.g, Carubv10000785m.g, Carubv10008342m.g, Carubv10004676m.g, Carubv10023512m.g, Carubv10012238m.g, Carubv10014780m.g, Carubv10025058m.g, Carubv10016775m.g, Carubv10020929m.g, Carubv10014051m.g, Carubv10022713m.g, Carubv10003166m.g, Carubv10009739m.g, Carubv10002908m.g, Carubv10000198m.g, Carubv10025382m.g, Carubv10005599m.g, Carubv10023260m.g, Carubv10027272m.g, Carubv10019316m.g, Carubv10011716m.g, Carubv10004423m.g, Carubv10025488m.g, Carubv10023879m.g,
Carubv10008710m.g, Carubv10006821m.g, Carubv10008917m.g, Carubv10024982m.g, Carubv10008616m.g, Carubv10020906m.g, Carubv10019312m.g, Carubv10001785m.g, Carubv10010069m.g, Carubv10014332m.g, Carubv10021937m.g, Carubv10005460m.g, Carubv10019617m.g, Carubv10001106m.g, Carubv10006124m.g, Carubv10015713m.g, Carubv10010170m.g, Carubv10014769m.g, Carubv10006138m.g, Carubv10007510m.g, Carubv10003738m.g, Carubv10001944m.g, Carubv10028218m.g, Carubv10006048m.g, Carubv10011967m.g,
Carubv10009765m.g, Carubv10011097m.g, Carubv10009723m.g, Carubv10005189m.g, Carubv10003521m.g, Carubv10007221m.g, Carubv10024663m.g, Carubv10026056m.g, Carubv10007762m.g, Carubv10017997m.g, Carubv10008548m.g, Carubv10007493m.g, Carubv10005794m.g, Carubv10016896m.g, Carubv10026087m.g, Carubv10007886m.g, Carubv10006759m.g, Carubv10023666m.g, Carubv10001725m.g, Carubv10013004m.g, Carubv10017068m.g, Carubv10017317m.g, Carubv10008483m.g, Carubv10020208m.g, Carubv10011847m.g,
Carubv10017928m.g, Carubv10004811m.g, Carubv10025910m.g, Carubv10007153m.g, Carubv10013569m.g, Carubv10001260m.g, Carubv10007706m.g, Carubv10022835m.g, Carubv10015150m.g, Carubv10009116m.g, Carubv10021588m.g, Carubv10007843m.g, Carubv10027540m.g, Carubv10001353m.g, Carubv10025451m.g, Carubv10020771m.g, Carubv10003378m.g, Carubv10010449m.g, Carubv10013497m.g, Carubv10017391m.g, Carubv10017765m.g, Carubv10010714m.g, Carubv10014238m.g, Carubv10017342m.g, Carubv10023855m.g,
Carubv10013836m.g, Carubv10020856m.g, Carubv10014147m.g, Carubv10002184m.g, Carubv10024852m.g, Carubv10008651m.g, Carubv10014327m.g, Carubv10010691m.g, Carubv10010362m.g, Carubv10024082m.g, Carubv10005250m.g, Carubv10009097m.g, Carubv10023631m.g, Carubv10021271m.g, Carubv10015772m.g, Carubv10021280m.g, Carubv10025854m.g, Carubv10021592m.g, Carubv10020678m.g, Carubv10016717m.g, Carubv10018024m.g, Carubv10000213m.g, Carubv10015307m.g, Carubv10026249m.g, Carubv10008772m.g,
Carubv10022055m.g, Carubv10000159m.g, Carubv10012416m.g, Carubv10009301m.g, Carubv10004704m.g, Carubv10027855m.g, Carubv10024337m.g, Carubv10011211m.g, Carubv10016713m.g, Carubv10011451m.g, Carubv10002338m.g, Carubv10011518m.g, Carubv10019573m.g, Carubv10016852m.g, Carubv10017120m.g, Carubv10025080m.g, Carubv10024726m.g, Carubv10025195m.g, Carubv10002061m.g, Carubv10022178m.g, Carubv10021693m.g
